L-leucine biosynthesis in Ligilactobacillus ceti DSM 22408

Class: Amino-acid biosynthesis. Proteins placed by automatic annotation (unreviewed entries).

Sub-pathway: L-leucine from 3-methyl-2-oxobutanoate
Step 4 of 4: branched-chain-amino-acid transaminase (EC 2.6.1.42). Genes: IV53_GL001238 (A0A0R2KJK6)
  L-leucine + 2-oxoglutarate = 4-methyl-2-oxopentanoate + L-glutamate [RHEA:18321]
  L-isoleucine + 2-oxoglutarate = (S)-3-methyl-2-oxopentanoate + L-glutamate [RHEA:24801]
  L-valine + 2-oxoglutarate = 3-methyl-2-oxobutanoate + L-glutamate [RHEA:24813]
